Anaplerotic Reactions in Erythrobacter marinus KCTC 23554
Subsystem of EMBL GEMs Erythrobacter marinus KCTC 23554, a genome-scale metabolic model of Erythrobacter marinus KCTC 23554. It holds 7 reactions and 8 genes.
The model file names no subsystems; reactions are grouped by the subsystem or pathway that their identifiers have in BiGG, VMH, KEGG or MetaCyc, so a group may be only a fragment of its pathway.

reaction | equation | compartment | EC | gene rule | PMID
Isocitrate lyase | Isocitrate → Glyoxylate + Succinate | cytosol | 4.1.3.1 | WP_047094027.1 | -
Malate synthase | Acetyl-CoA + Glyoxylate + H2O → CoA + H+ + L-Malate | cytosol | 2.3.3.9 | WP_082126468.1 | -
Malic enzyme (NADP) | L-Malate + NADP+ → CO2 + NADPH + Pyruvate | cytosol | 1.1.1.40 | WP_047092757.1 | -
Inorganic diphosphatase | H2O + Diphosphate → H+ + 2 Phosphate | cytosol | 3.6.1.1 | WP_047092173.1 or WP_047092277.1 or WP_047092769.1 | -
Inorganic triphosphatase | H2O + Inorganic triphosphate → H+ + Phosphate + Diphosphate | cytosol | 3.6.1.25 | WP_047092173.1 or WP_047092277.1 | -
Phosphoenolpyruvate carboxylase | CO2 + H2O + Phosphoenolpyruvate → H+ + Oxaloacetate + Phosphate | cytosol | 4.1.1.31 | WP_047092181.1 | -
Phosphoenolpyruvate carboxykinase | ATP + Oxaloacetate → ADP + CO2 + Phosphoenolpyruvate | cytosol | 4.1.1.49 | WP_047094142.1 | -